MapMan bin: Vesicle trafficking > endomembrane trafficking > BLOC-1 endosome-to-vacuole sorting complex
Species: Chondrus crispus
Database: MapMan bin assignment (Mercator4 X4, Ensembl Plants 39)
Identifier: 22.6.3
Parent bin: Vesicle trafficking > endomembrane trafficking
Child terms with annotated genes: Vesicle trafficking > endomembrane trafficking > BLOC-1 endosome-to-vacuole sorting complex > BLOS1 component (1)

Vesicle trafficking > endomembrane trafficking > BLOC-1 endosome-to-vacuole sorting complex > BLOS1 component (1):
- CHC_T00003909001 (hypothetical protein)
